Heme synthesis in Clostridiales incertae sedis nov ERR2221367
Subsystem of AGORA2 Clostridiales incertae sedis nov ERR2221367, a genome-scale metabolic model of Clostridiales incertae sedis nov ERR2221367, version 2.01. It holds 4 reactions and 8 genes.

1. glutamate-1-semialdehyde aminotransferase, EC 5.4.3.8
   L-Glutamate 1-semialdehyde ⇌ 5-Amino-4-oxopentanoate  (cytosol)
   Genes: Clostridiales_incertae_sedis_nov_ERR2221367.RAST.CDS.3220 or Clostridiales_incertae_sedis_nov_ERR2221367.RAST.CDS.3065 or Clostridiales_incertae_sedis_nov_ERR2221367.RAST.CDS.2467 or Clostridiales_incertae_sedis_nov_ERR2221367.RAST.CDS.1047 or Clostridiales_incertae_sedis_nov_ERR2221367.RAST.CDS.1411

2. Porphobilinogen Synthase, EC 4.2.1.24
   2 5-Amino-4-oxopentanoate → 2 Water + proton + Porphobilinogen  (cytosol)
   Genes: Clostridiales_incertae_sedis_nov_ERR2221367.RAST.CDS.2466

3. Hydroxymethylbilane Synthase, EC 2.5.1.61, 4.3.1.8
   Water + 4 Porphobilinogen → Hydroxymethylbilane + 4 Ammonium  (cytosol)
   Genes: Clostridiales_incertae_sedis_nov_ERR2221367.RAST.CDS.2464

4. Uroporphyrinogen-Iii Synthase, EC 4.2.1.75
   Hydroxymethylbilane → Water + Uroporphyrinogen III  (cytosol)
   Genes: Clostridiales_incertae_sedis_nov_ERR2221367.RAST.CDS.2465